MapMan bin: RNA biosynthesis > organelle machinery > RNA polymerase activities > plastid-encoded RNA polymerase (PEP) complex > essential co-factor components > component FLN2
Species: Solanum lycopersicum
Database: MapMan bin assignment (MapMan store resource 539)
Identifier: 15.6.1.2.2.13
Parent bin: RNA biosynthesis > organelle machinery > RNA polymerase activities > plastid-encoded RNA polymerase (PEP) complex > essential co-factor components

Genes assigned to this bin (1):
- LOC101263810 (fructokinase-like 2, chloroplastic)
